A KEGG organism pathway
Organism: Pectobacterium peruviense (Prokaryotes > Bacteria > Enterobacteria > Pectobacterium)
Genes are placed on KEGG's reference pathway by orthology. The organism may not use every step.

[Reaction sequence 1]
1. 3-Phospho-D-glycerate => 3-Phosphonooxypyruvate. 3-Phospho-D-glycerate + NAD+ <=> 3-Phosphonooxypyruvate + NADH + H+ (R01513, EC 1.1.1.95). Catalysed by D-3-phosphoglycerate dehydrogenase / 2-oxoglutarate reductase: serA (DUT67_02955).
2. 3-Phosphonooxypyruvate => O-Phospho-L-serine. O-Phospho-L-serine + 2-Oxoglutarate <=> 3-Phosphonooxypyruvate + L-Glutamate (R04173, EC 2.6.1.52). Catalysed by phosphoserine aminotransferase: serC (DUT67_12450).
3. O-Phospho-L-serine => L-Serine. O-Phospho-L-serine + H2O <=> L-Serine + Orthophosphate (R00582, EC 3.1.3.3). Catalysed by phosphoserine phosphatase: serB (DUT67_19510).

[Reaction sequence 2 (genes listed for only part of it)]
1. Glycine => L-Serine. 5,10-Methylenetetrahydrofolate + Glycine + H2O <=> Tetrahydrofolate + L-Serine (R00945, EC 2.1.2.1). Catalysed by glycine hydroxymethyltransferase: glyA (DUT67_02210), glyA (DUT67_06210).
2. L-Serine => Hydroxypyruvate. Reaction R00588. No gene is listed for this step.
3. Hydroxypyruvate => D-Glycerate. D-Glycerate + NAD+ <=> Hydroxypyruvate + NADH + H+ (R01388, EC 1.1.1.29). Catalysed by glycerate dehydrogenase: DUT67_12795.
4. D-Glycerate => 2-Phospho-D-glycerate. Reaction R08572. No gene is listed for this step.
5. 2-Phospho-D-glycerate <=> Phosphoenolpyruvate. 2-Phospho-D-glycerate <=> Phosphoenolpyruvate + H2O (R00658, EC 4.2.1.11). Catalysed by enolase 1/2/3: eno (DUT67_04385).
6. Phosphoenolpyruvate => Oxaloacetate. Orthophosphate + Oxaloacetate <=> H2O + Phosphoenolpyruvate + CO2 (R00345, EC 4.1.1.31). Catalysed by phosphoenolpyruvate carboxylase: ppc (DUT67_21090).
7. Oxaloacetate => (S)-Malate. (S)-Malate + NAD+ <=> Oxaloacetate + NADH + H+ (R00342, EC 1.1.1.37). Catalysed by malate dehydrogenase: mdh (DUT67_19000).
8. (S)-Malate => L-Malyl-CoA. Reaction R01256. No gene is listed for this step.
9. L-Malyl-CoA => Glyoxylate. Reaction R00473. No gene is listed for this step.
10. Glyoxylate => Glycine. Reaction R00588. No gene is listed for this step.

[Reaction sequence 3 (genes listed for only part of it)]
1. Formaldehyde => Glycerone. Reaction R01440. No gene is listed for this step.
2. Glycerone => Glycerone phosphate. Reaction R01011. No gene is listed for this step.
3. Glycerone phosphate <=> D-Fructose 1,6-bisphosphate. D-Fructose 1,6-bisphosphate <=> Glycerone phosphate + D-Glyceraldehyde 3-phosphate (R01068, EC 4.1.2.13). Catalysed by fructose-bisphosphate aldolase, class II: fbaA (DUT67_02925), DUT67_20200, DUT67_20205.
4. D-Fructose 1,6-bisphosphate => D-Fructose 6-phosphate. D-Fructose 1,6-bisphosphate + H2O <=> D-Fructose 6-phosphate + Orthophosphate (R00762, EC 3.1.3.11). Catalysed by fructose-1,6-bisphosphatase II: glpX (DUT67_00995); fructose-1,6-bisphosphatase I: fbp (DUT67_02855).

[Further reactions]
- Acetate <=> Acetyl phosphate. ATP + Acetate <=> ADP + Acetyl phosphate (R00315, EC 2.7.2.1). Catalysed by acetate kinase: ackA (DUT67_07335).
- Acetyl phosphate <=> Acetyl-CoA. Acetyl-CoA + Orthophosphate <=> CoA + Acetyl phosphate (R00230, EC 2.3.1.8). Catalysed by phosphate acetyltransferase: pta (DUT67_07330).
- Acetate <=> Acetyl-CoA. ATP + Acetate + CoA <=> AMP + Diphosphate + Acetyl-CoA (R00235, EC 6.2.1.1). Catalysed by acetyl-CoA synthetase: acs (DUT67_18325).
- (2R)-3-Sulfolactate => 3-Sulfopyruvate. (2R)-3-Sulfolactate + NAD+ <=> 3-Sulfopyruvate + NADH + H+ (R07136, EC 1.1.1.37). Catalysed by malate dehydrogenase: mdh.
- D-Fructose 6-phosphate => D-Fructose 1,6-bisphosphate. ATP + D-Fructose 6-phosphate <=> ADP + D-Fructose 1,6-bisphosphate (R00756, EC 2.7.1.11). Catalysed by 6-phosphofructokinase 1: pfkA (DUT67_00900), DUT67_11305.
- L-Serine => 5,10-Methylenetetrahydromethanopterin. L-Serine + 5,6,7,8-Tetrahydromethanopterin <=> 5,10-Methylenetetrahydromethanopterin + Glycine + H2O (R09099, EC 2.1.2.1). Catalysed by glycine hydroxymethyltransferase: glyA.
- 2-Phospho-D-glycerate <=> 3-Phospho-D-glycerate (R01518, EC 5.4.2.11). Catalysed by 2,3-bisphosphoglycerate-dependent phosphoglycerate mutase: gpmA (DUT67_15270); 2,3-bisphosphoglycerate-dependent phosphoglycerate mutase: gpmB (DUT67_02995).
- CO2 => Formate. CO2 + Hydrogen <=> Formate (R12754, EC 1.17.98.5). Catalysed by formate dehydrogenase (hydrogenase) / hydrogen-dependent carbon dioxide reductase: fdhF (DUT67_14435), fdhF (DUT67_16005).
- Pyruvate => Phosphoenolpyruvate. ATP + Pyruvate + H2O <=> AMP + Phosphoenolpyruvate + Orthophosphate (R00199, EC 2.7.9.2). Catalysed by pyruvate, water dikinase: ppsA (DUT67_08790).
- S-(Hydroxymethyl)glutathione => S-Formylglutathione. S-(Hydroxymethyl)glutathione + NAD+ <=> S-Formylglutathione + NADH + H+ (R06983, EC 1.1.1.284). Catalysed by S-(hydroxymethyl)glutathione dehydrogenase / alcohol dehydrogenase: DUT67_12760.
- S-Formylglutathione => Formate. S-Formylglutathione + H2O <=> Formate + Glutathione (R00527, EC 3.1.2.12). Catalysed by S-formylglutathione hydrolase: fghA (DUT67_12765).

Name of this pathway: Methane metabolism - Pectobacterium peruviense
KEGG pathway ppeu00680
Class: Metabolism > Energy metabolism

[Modules complete in this genome]
- Serine biosynthesis, glycerate-3P => serine (M00020)
